EMBL GEMs Segniliparus rotundus DSM 44985: Cofactor and Prosthetic Group Biosynthesis
Organism: Segniliparus rotundus DSM 44985
113 reactions and 90 genes.
The model file names no subsystems; reactions are grouped by the subsystem or pathway that their identifiers have in BiGG, VMH, KEGG or MetaCyc, so a group may be only a fragment of its pathway.

reaction | equation | compartment | EC | gene rule | PMID
4-amino-4-deoxychorismate synthase | Chorismate + L-Glutamine → 4-amino-4-deoxychorismate + L-Glutamate | cytosol | 2.6.1.85 | WP_013137270.1 and WP_013139144.1 | -
4-aminobenzoate synthase | 4-amino-4-deoxychorismate → 4-Aminobenzoate + H+ + Pyruvate | cytosol | 4.1.3.38 | WP_013138610.1 or WP_013139927.1 | -
Dihydropteroate synthase | 4-Aminobenzoate + 6-hydroxymethyl-dihydropterin pyrophosphate → Dihydropteroate + Diphosphate | cytosol | 2.5.1.15 | WP_083777901.1 | -
Dihydrofolate synthase | ATP + Dihydropteroate + L-Glutamate → ADP + 7,8-Dihydrofolate + H+ + Phosphate | cytosol | 6.3.2.17 | WP_013138672.1 | -
Dihydrofolate reductase | 7,8-Dihydrofolate + H+ + NADPH ⇌ NADP+ + 5,6,7,8-Tetrahydrofolate | cytosol | 1.5.1.3 | WP_013138900.1 | -
1-deoxy-D-xylulose 5-phosphate synthase | Glyceraldehyde 3-phosphate + H+ + Pyruvate → CO2 + 1-deoxy-D-xylulose 5-phosphate | cytosol | 2.2.1.7 | WP_013137903.1 | -
1-deoxy-D-xylulose reductoisomerase | 1-deoxy-D-xylulose 5-phosphate + H+ + NADPH → 2-C-methyl-D-erythritol 4-phosphate + NADP+ | cytosol | 1.1.1.267 | WP_013139187.1 | -
2-C-methyl-D-erythritol 4-phosphate cytidylyltransferase | 2-C-methyl-D-erythritol 4-phosphate + CTP + H+ → 4-(cytidine 5'-diphospho)-2-C-methyl-D-erythritol + Diphosphate | cytosol | 2.7.7.60 | - | -
4-(cytidine 5'-diphospho)-2-C-methyl-D-erythritol kinase | 4-(cytidine 5'-diphospho)-2-C-methyl-D-erythritol + ATP → 2-phospho-4-(cytidine 5'-diphospho)-2-C-methyl-D-erythritol + ADP + H+ | cytosol | 2.7.1.148 | WP_041407646.1 | -
2-C-methyl-D-erythritol 2,4-cyclodiphosphate synthase | 2-phospho-4-(cytidine 5'-diphospho)-2-C-methyl-D-erythritol → 2-C-methyl-D-erythritol 2,4-cyclodiphosphate + CMP | cytosol | 4.6.1.12 | WP_013137389.1 | -
2C-methyl-D-erythritol 2,4 cyclodiphosphate dehydratase | 2-C-methyl-D-erythritol 2,4-cyclodiphosphate + NADH → 1-hydroxy-2-methyl-2-(E)-butenyl 4-diphosphate + H2O + NAD+ | cytosol | - | WP_013139185.1 | -
1-hydroxy-2-methyl-2-(E)-butenyl 4-diphosphate reductase (dmpp) | H+ + 1-hydroxy-2-methyl-2-(E)-butenyl 4-diphosphate + NADH → Dimethylallyl diphosphate + H2O + NAD+ | cytosol | 1.17.1.2 | WP_013137600.1 or WP_013138019.1 | -
Dimethylallyltranstransferase | Dimethylallyl diphosphate + Isopentenyl diphosphate → Geranyl diphosphate + Diphosphate | cytosol | 2.5.1.1 | WP_013137470.1 or WP_013138002.1 | -
Geranyltranstransferase | Geranyl diphosphate + Isopentenyl diphosphate → Farnesyl diphosphate + Diphosphate | cytosol | 2.5.1.10 | WP_013138002.1 or WP_013138882.1 | -
Octaprenyl pyrophosphate synthase | Farnesyl diphosphate + 5 Isopentenyl diphosphate → All-trans-Octaprenyl diphosphate + 5 Diphosphate | cytosol | 2.5.1.90 | WP_013139654.1 | -
1,4-dihydroxy-2-naphthoate octaprenyltransferase | 1,4-Dihydroxy-2-naphthoate + All-trans-Octaprenyl diphosphate → 2-Demethylmenaquinone 8 + CO2 + H+ + Diphosphate | cytosol | - | WP_013138601.1 | -
S-adenosylmethione:2-demethylmenaquinone methyltransferase | 2-Demethylmenaquinone 8 + S-Adenosyl-L-methionine → S-Adenosyl-L-homocysteine + H+ + Menaquinone 8 | cytosol | - | WP_013137280.1 or WP_013138292.1 | -
Isopentenyl-diphosphate D-isomerase | Isopentenyl diphosphate ⇌ Dimethylallyl diphosphate | cytosol | 5.3.3.2 | WP_013137472.1 | -
1-hydroxy-2-methyl-2-(E)-butenyl 4-diphosphate reductase (ipdp) | H+ + 1-hydroxy-2-methyl-2-(E)-butenyl 4-diphosphate + NADH → H2O + Isopentenyl diphosphate + NAD+ | cytosol | 1.17.1.2 | WP_013137600.1 or WP_013138019.1 | -
Pyridoxine 5'-phosphate synthase | 1-deoxy-D-xylulose 5-phosphate + NAD+ + O-Phospho-4-hydroxy-L-threonine → CO2 + H+ + 2 H2O + NADH + Pyridoxine 5'-phosphate + Phosphate | cytosol | - | - | -
Pyridoxine 5'-phosphate oxidase | O2 + Pyridoxine 5'-phosphate → Hydrogen peroxide + Pyridoxal 5'-phosphate | cytosol | 1.4.3.5 | WP_041406801.1 | -
Alanine transaminase | L-Alanine + Pyridoxal 5'-phosphate → Pyridoxamine 5'-phosphate + Pyruvate | cytosol | - | - | -
Pyridoxamine 5'-phosphate oxidase | H2O + O2 + Pyridoxamine 5'-phosphate → Hydrogen peroxide + Ammonium + Pyridoxal 5'-phosphate | cytosol | 1.4.3.5 | WP_041406801.1 | -
Pyridoxal 5-phosphate phosphatase | H2O + Pyridoxal 5'-phosphate → Phosphate + Pyridoxal | cytosol | 3.1.3.74 | WP_013137150.1 | -
Pyridoxal kinase | ATP + Pyridoxal → ADP + H+ + Pyridoxal 5'-phosphate | cytosol | 2.7.1.35 | - | -
Pyridoxine 5-phosphate phosphatase | H2O + Pyridoxine 5'-phosphate → Phosphate + Pyridoxine | cytosol | 3.1.3.74 | WP_013137150.1 | -
Thiazole phosphate synthesis | ATP + L-Cysteine + 1-deoxy-D-xylulose 5-phosphate + L-Tyrosine → 4-Methyl-5-(2-phosphoethyl)-thiazole + L-Alanine + AMP + CO2 + H+ + H2O + Diphosphate + 4-Hydroxy-benzyl alcohol | cytosol | - | WP_013138161.1 or WP_013138163.1 | -
Thiamine-phosphate diphosphorylase | 2-Methyl-4-amino-5-hydroxymethylpyrimidine diphosphate + 4-Methyl-5-(2-phosphoethyl)-thiazole + H+ → Diphosphate + Thiamin monophosphate | cytosol | 2.5.1.3 | WP_013138160.1 | -
Thiamine-phosphate kinase | ATP + Thiamin monophosphate → ADP + Thiamine diphosphate | cytosol | 2.7.4.16 | WP_013137921.1 | -
2-oxoglutarate decarboxylase | 2-Oxoglutarate + H+ + Thiamine diphosphate → CO2 + Succinate semialdehyde-thiamin diphosphate anion | cytosol | 4.1.1.71 | WP_013137544.1 | -
2-succinyl-6-hydroxy-2,4-cyclohexadiene 1-carboxylate synthase | Isochorismate + Succinate semialdehyde-thiamin diphosphate anion → 2-Succinyl-6-hydroxy-2,4-cyclohexadiene-1-carboxylate + Pyruvate + Thiamine diphosphate | cytosol | - | WP_013137544.1 | -
O-succinylbenzoate-CoA synthase | 2-Succinyl-6-hydroxy-2,4-cyclohexadiene-1-carboxylate → H2O + O-Succinylbenzoate | cytosol | 4.2.1.113 | WP_013137690.1 | -
O-succinylbenzoate-CoA ligase | ATP + CoA + O-Succinylbenzoate → AMP + Diphosphate + O-Succinylbenzoyl-CoA | cytosol | 6.2.1.26 | WP_013137538.1 or WP_013138195.1 | -
Naphthoate synthase | O-Succinylbenzoyl-CoA → CoA + 1,4-Dihydroxy-2-naphthoate | cytosol | 4.1.3.36 | WP_013139636.1 | -
Glutamyl-tRNA synthetase | ATP + L-Glutamate + TRNA (Glu) → AMP + L-Glutamyl-tRNA(Glu) + Diphosphate | cytosol | 6.1.1.24 | WP_013137782.1 | -
Glutamyl-tRNA reductase | L-Glutamyl-tRNA(Glu) + H+ + NADPH → L-Glutamate 1-semialdehyde + NADP+ + TRNA (Glu) | cytosol | 1.2.1.70 | WP_013138556.1 | -
Glutamate-1-semialdehyde aminotransferase | L-Glutamate 1-semialdehyde ⇌ 5-Amino-4-oxopentanoate | cytosol | 5.4.3.8 | WP_013138609.1 | -
Porphobilinogen synthase | 2 5-Amino-4-oxopentanoate → H+ + 2 H2O + Porphobilinogen | cytosol | 4.2.1.24 | WP_013138559.1 | -
Hydroxymethylbilane synthase | H2O + 4 Porphobilinogen → Hydroxymethylbilane + 4 Ammonium | cytosol | 4.3.1.8 | WP_013138557.1 | -
Uroporphyrinogen-III synthase | Hydroxymethylbilane → H2O + Uroporphyrinogen III | cytosol | 4.2.1.75 | WP_013138558.1 | -
Uroporphyrinogen methyltransferase | 2 S-Adenosyl-L-methionine + Uroporphyrinogen III → 2 S-Adenosyl-L-homocysteine + Dihydrosirohydrochlorin + H+ | cytosol | 2.1.1.107 | WP_013138776.1 | -
Sirohydrochlorin dehydrogenase (NAD) | Dihydrosirohydrochlorin + NAD+ → H+ + NADH + Sirohydrochlorin | cytosol | 1.3.1.76 | WP_013138776.1 | -
Sirohydrochlorin ferrochelatase | Fe2+ + Sirohydrochlorin → 3 H+ + Siroheme | cytosol | 4.99.1.4 | WP_013138776.1 | -
SHCHD3 | Dihydrosirohydrochlorin + NAD+ → H+ + NADH + Sirohydrochlorin 2 | cytosol | - | WP_013138776.1 | -
Uroporphyrinogen decarboxylase (uroporphyrinogen III) | 4 H+ + Uroporphyrinogen III → 4 CO2 + Coproporphyrinogen III | cytosol | 4.1.1.37 | WP_013138830.1 | -
Coproporphyrinogen oxidase (O2 required) | Coproporphyrinogen III + 2 H+ + O2 → 2 CO2 + 2 H2O + Protoporphyrinogen IX | cytosol | 1.3.3.3 | WP_013138297.1 | -
Protoporphyrinogen oxidase (aerobic) | 1.5 O2 + Protoporphyrinogen IX → 3 H2O + Protoporphyrin | cytosol | 1.3.3.4 | WP_013137626.1 or WP_013138829.1 | -
Ferrochelatase | Fe2+ + Protoporphyrin → 2 H+ + Protoheme | cytosol | 4.99.1.1 | WP_013139408.1 | -
O-Phospho-4-hydroxy-L-threonine:2-oxoglutarate aminotransferase | L-Glutamate + 2-Oxo-3-hydroxy-4-phosphobutanoate ⇌ 2-Oxoglutarate + O-Phospho-4-hydroxy-L-threonine | cytosol | 2.6.1.52 | WP_013137125.1 | -
4-Hydroxy-L-threonine synthase | H2O + O-Phospho-4-hydroxy-L-threonine → 4-Hydroxy-L-threonine + Phosphate | cytosol | 4.2.3.1 | WP_013137621.1 | -
4-Hydroxy-L-threonine kinase | 4-Hydroxy-L-threonine + ATP → ADP + H+ + O-Phospho-4-hydroxy-L-threonine | cytosol | 2.7.1 | - | -
S-adenosylmethione:2-demthylmenaquinole methyltransferase (menaquinone 8) | 2-Demethylmenaquinol 8 + S-Adenosyl-L-methionine → S-Adenosyl-L-homocysteine + H+ + Menaquinol 8 | cytosol | 2.1.1.163 | WP_013138292.1 | -
L-aspartate oxidase | L-Aspartate + Ubiquinone-8 → H+ + Iminoaspartate + Ubiquinol-8 | cytosol | - | - | -
Quinolinate synthase | Dihydroxyacetone phosphate + Iminoaspartate → 2 H2O + Phosphate + Quinolinate | cytosol | 2.5.1.72 | WP_013137647.1 | -
Nicotinate-nucleotide diphosphorylase (carboxylating) | 2 H+ + 5-Phospho-alpha-D-ribose 1-diphosphate + Quinolinate → CO2 + Nicotinate D-ribonucleotide + Diphosphate | cytosol | 2.4.2.19 | WP_041407624.1 | -
Biotin synthase (ala-L producing) | L-Cysteine + Dethiobiotin → L-Alanine + Biotin + 2 H+ | cytosol | - | WP_013137644.1 | -
Biotin synthase | Dethiobiotin + 2 Sulfur ⇌ Biotin + Hydrogen sulfide | cytosol | 2.8.1.6 | WP_013137644.1 | -
Cyclic pyranopterin monophosphate synthase | GTP + H2O → Cyclic pyranopterin monophosphate + Diphosphate | cytosol | 4.1.99.18 | WP_013139754.1 and WP_041407374.1 | -
Molybdopterin synthase | Cyclic pyranopterin monophosphate + Cu2+ + 2 MoaD Protein with thiocarboxylate → 5 H+ + 2 MoaD Protein with carboxylate + Molybdopterin | cytosol | - | - | -
Molybdopterin synthase sulfurylase | ATP + H+ + MoaD Protein with carboxylate → MoaD Protein with bound AMP + Diphosphate | cytosol | - | - | -
MoaD sulfuration (nadh, assumed) | IscS with bound sulfur + MoaD Protein with bound AMP + NADH → AMP + IscS sulfur acceptor protein + MoaD Protein with thiocarboxylate + NAD+ | cytosol | - | - | -
ISC Cysteine desulfuration | L-Cysteine + IscS sulfur acceptor protein → L-Alanine + IscS with bound sulfur | cytosol | - | WP_013138486.1 | -
Molybdopterin adenylyltransferase | ATP + H+ + Molybdopterin → Adenylated molybdopterin + Diphosphate | cytosol | 2.7.7.75 | WP_013139753.1 | -
Bis-molybdenum cofactor synthase | Molybdenum cofactor + Adenylated molybdopterin → AMP + Bis-molybdenum cofactor + Cu2+ | cytosol | - | WP_013137345.1 or WP_013137447.1 | -
Bis-molybdopterin guanine dinucleotide synthase (single GDP) | Bis-molybdenum cofactor + GTP + H+ → Bis-molybdopterin mono-guanine dinucleotide + Diphosphate | cytosol | - | WP_013138676.1 | -
Bis-molybdopterin guanine dinucleotide synthase | Bis-molybdopterin mono-guanine dinucleotide + GTP + H+ → Bis-molybdopterin guanine dinucleotide + Diphosphate | cytosol | - | WP_013138676.1 | -
Molybdenum cofactor synthase | 2 H+ + Molybdate + Adenylated molybdopterin → AMP + Cu2+ + H2O + Molybdenum cofactor | cytosol | - | WP_013137345.1 or WP_013137447.1 | -
3,4-Dihydroxy-2-butanone-4-phosphate synthase | D-Ribulose 5-phosphate → 3,4-dihydroxy-2-butanone 4-phosphate + Formate + H+ | cytosol | 4.1.99.12 | - | -
Riboflavin synthase | 4-(1-D-Ribitylamino)-5-aminouracil + 3,4-dihydroxy-2-butanone 4-phosphate → 6,7-Dimethyl-8-(1-D-ribityl)lumazine + 2 H2O + Phosphate | cytosol | 2.5.1.78 | WP_013139532.1 and WP_013139534.1 | -
Riboflavin synthase | 2 6,7-Dimethyl-8-(1-D-ribityl)lumazine → 4-(1-D-Ribitylamino)-5-aminouracil + Riboflavin | cytosol | 2.5.1.9 | WP_013139532.1 and WP_013139534.1 | -
Riboflavin kinase | ATP + Riboflavin → ADP + FMN + H+ | cytosol | 2.7.1.26 | WP_013138909.1 | -
FMN adenylyltransferase | ATP + FMN + H+ → FAD + Diphosphate | cytosol | 2.7.7.2 | WP_013138909.1 | -
FMN reductase | FMN + H+ + NADH → Reduced FMN + NAD+ | cytosol | 1.5.1.42 | WP_013137304.1 | -
Erythrose 4-phosphate dehydrogenase | D-Erythrose 4-phosphate + H2O + NAD+ ⇌ 4-Phospho-D-erythronate + 2 H+ + NADH | cytosol | 1.2.1.72 | - | -
Erythronate 4-phosphate (4per) dehydrogenase | 4-Phospho-D-erythronate + NAD+ ⇌ H+ + NADH + 2-Oxo-3-hydroxy-4-phosphobutanoate | cytosol | 1.1.1.290 | - | -
Glutathione oxidoreductase | Oxidized glutathione + H+ + NADPH ⇌ 2 Reduced glutathione + NADP+ | cytosol | 1.8.1.7 | WP_013139851.1 | -
GTP cyclohydrolase I | GTP + H2O → 2-Amino-4-hydroxy-6-(erythro-1,2,3-trihydroxypropyl)dihydropteridine triphosphate + Formate + H+ | cytosol | 3.5.4.16 | WP_013137364.1 | -
Dihydroneopterin triphosphate pyrophosphatase | 2-Amino-4-hydroxy-6-(erythro-1,2,3-trihydroxypropyl)dihydropteridine triphosphate + H2O → Dihydroneopterin monophosphate + H+ + Diphosphate | cytosol | 3.6.1.67 | WP_013137069.1 | -
Dihydroneopterin monophosphate dephosphorylase | Dihydroneopterin monophosphate + H2O → Dihydroneopterin + Phosphate | cytosol | 3.6.1.- | WP_013137069.1 or WP_013138036.1 | -
Dihydroneopterin aldolase reversible | Dihydroneopterin ⇌ 6-hydroxymethyl dihydropterin + Glycolaldehyde | cytosol | 4.1.2.25 | WP_013137366.1 | -
6-hydroxymethyl-dihydropterin pyrophosphokinase | 6-hydroxymethyl dihydropterin + ATP → 6-hydroxymethyl-dihydropterin pyrophosphate + AMP + H+ | cytosol | 2.7.6.3 | - | -
GTP cyclohydrolase II (25drapp) | GTP + 3 H2O → 2,5-Diamino-6-(ribosylamino)-4-(3H)-pyrimidinone 5'-phosphate + Formate + 2 H+ + Diphosphate | cytosol | 3.5.4.25 | - | -
Diaminohydroxyphosphoribosylaminopryrimidine deaminase (25drapp) | 2,5-Diamino-6-(ribosylamino)-4-(3H)-pyrimidinone 5'-phosphate + H+ + H2O → 5-Amino-6-(5'-phosphoribosylamino)uracil + Ammonium | cytosol | 3.5.4.26 | WP_013139535.1 | -
5-amino-6-(5-phosphoribosylamino)uracil reductase | 5-Amino-6-(5'-phosphoribosylamino)uracil + H+ + NADPH → 5-Amino-6-(5'-phosphoribitylamino)uracil + NADP+ | cytosol | 1.1.1.193 | - | -
Pyrimidine phosphatase | 5-Amino-6-(5'-phosphoribitylamino)uracil + H2O → 4-(1-D-Ribitylamino)-5-aminouracil + Phosphate | cytosol | 3.1.3.- | - | -
GTP diphosphokinase | ATP + GTP → AMP + Guanosine 3'-diphosphate 5'-triphosphate + H+ | cytosol | 2.7.6.5 | WP_013138373.1 | -
Guanosine-5'-triphosphate,3'-diphosphate diphosphatase | Guanosine 3'-diphosphate 5'-triphosphate + H2O → H+ + Phosphate + Guanosine 3',5'-bis(diphosphate) | cytosol | 3.6.1.40 | WP_013138422.1 | -
Guanosine-3',5'-bis(diphosphate) 3'-diphosphatase | H2O + Guanosine 3',5'-bis(diphosphate) → GDP + Diphosphate | cytosol | 3.1.7.2 | - | -
Hydroxymethylpyrimidine kinase (ATP) | 4-Amino-5-hydroxymethyl-2-methylpyrimidine + ATP → 4-Amino-2-methyl-5-phosphomethylpyrimidine + ADP + H+ | cytosol | 2.7.1.49 | WP_013138169.1 | -
Phosphomethylpyrimidine kinase | 4-Amino-2-methyl-5-phosphomethylpyrimidine + ATP → 2-Methyl-4-amino-5-hydroxymethylpyrimidine diphosphate + ADP | cytosol | 2.7.4.7 | WP_013138169.1 | -
Isochorismate synthase | Chorismate ⇌ Isochorismate | cytosol | 5.4.4.2 | - | -
Isochorismatase | H2O + Isochorismate → 2,3-Dihydro-2,3-dihydroxybenzoate + Pyruvate | cytosol | 3.3.2.1 | WP_013137489.1 | -
2,3-dihydro-2,3-dihydroxybenzoate dehydrogenase | 2,3-Dihydro-2,3-dihydroxybenzoate + NAD+ ⇌ 2,3-Dihydroxybenzoate + H+ + NADH | cytosol | 1.3.1.28 | WP_013137159.1 | -
2,3-dihydroxybenzoate adenylate synthase | 2,3-Dihydroxybenzoate + ATP + H+ → (2,3-Dihydroxybenzoyl)adenylate + Diphosphate | cytosol | 2.7.7.58 | - | -
Enterochelin synthase | 3 (2,3-Dihydroxybenzoyl)adenylate + 3 L-seryl-AMP → 6 AMP + Enterochelin + 9 H+ | cytosol | - | WP_013137154.1 or WP_041407805.1 | -
3-methyl-2-oxobutanoate hydroxymethyltransferase | 3-Methyl-2-oxobutanoate + H2O + 5,10-Methylenetetrahydrofolate → 2-Dehydropantoate + 5,6,7,8-Tetrahydrofolate | cytosol | 2.1.2.11 | WP_013137468.1 | -
2-dehydropantoate 2-reductase | 2-Dehydropantoate + H+ + NADPH → NADP+ + (R)-Pantoate | cytosol | 1.1.1.169 | - | -
Pantothenate synthase | Beta-Alanine + ATP + (R)-Pantoate → AMP + H+ + (R)-Pantothenate + Diphosphate | cytosol | 6.3.2.1 | WP_013137371.1 | -
Pantothenate kinase | ATP + (R)-Pantothenate → D-4'-Phosphopantothenate + ADP + H+ | cytosol | 2.7.1.33 | WP_013137372.1 or WP_041408040.1 | -
Phosphopantothenate-cysteine ligase | D-4'-Phosphopantothenate + CTP + L-Cysteine → N-((R)-4-Phosphopantothenoyl)-L-cysteine + CMP + H+ + Diphosphate | cytosol | 6.3.2.5 | WP_013139194.1 | -
Phosphopantothenoylcysteine decarboxylase | N-((R)-4-Phosphopantothenoyl)-L-cysteine + H+ → CO2 + Pantetheine 4'-phosphate | cytosol | 4.1.1.36 | WP_013139194.1 | -
Pantetheine-phosphate adenylyltransferase | ATP + H+ + Pantetheine 4'-phosphate → Dephospho-CoA + Diphosphate | cytosol | 2.7.7.3 | WP_013139665.1 | -
Dephospho-CoA kinase | ATP + Dephospho-CoA → ADP + CoA + H+ | cytosol | 2.7.1.24 | WP_013137601.1 | -
NAD diphosphatase | H2O + NAD+ → AMP + 2 H+ + NMN | cytosol | 3.6.1.9 | WP_013138492.1 or WP_013139095.1 | -
Nicotinamide-nucleotide adenylyltransferase | ATP + H+ + NMN → NAD+ + Diphosphate | cytosol | 2.7.7.18 | - | -
NMN nucleosidase | H2O + NMN → H+ + Nicotinamide + Alpha-D-Ribose 5-phosphate | cytosol | 3.2.2.14 | - | -
Nicotinamidase | H2O + Nicotinamide → Nicotinate + Ammonium | cytosol | 3.5.1.19 | WP_013138736.1 | -
Nicotinic acid mononucleotide pyrophosphorylase | ATP + H2O + Nicotinate + 5-Phospho-alpha-D-ribose 1-diphosphate → ADP + Nicotinate D-ribonucleotide + Phosphate + Diphosphate | cytosol | 6.3.4.21 | WP_013138430.1 | -
NAD kinase | ATP + NAD+ → ADP + H+ + NADP+ | cytosol | 2.7.1.23 | WP_013138480.1 | -
NAD synthase (nh3) | ATP + Deamino-NAD+ + Ammonium → AMP + H+ + NAD+ + Diphosphate | cytosol | 6.3.1.5 | WP_013138204.1 | -
Ribosylnicotinamide kinase | ATP + N Ribosylnicotinamide C11H15N2O5 → ADP + H+ + NMN | cytosol | 2.7.1.22 | WP_013138896.1 | -
(L-seryl)adenylate synthase | ATP + H+ + L-Serine ⇌ Diphosphate + L-seryl-AMP | cytosol | - | WP_013137754.1 | -
Thiamine kinase | ATP + Thiamin → ADP + H+ + Thiamin monophosphate | cytosol | 2.7.1.89 | WP_083777859.1 | -